Organism: Juglans regia

Inferred computationally, by protein orthology, from the curated rice pathway; names of forms and residue numbers follow that pathway's proteins.

Steps, following the curated links (steps without a link are placed after those that make their inputs):

(1) aspartate kinase
Inputs: L-Asp + ATP
Outputs: L-aspartyl-4-phosphate + ADP
Compartment: cytosol
Enzyme or catalyst: aspartate kinase, aspartate kinase activity (EC 2.7.2.4)
Where:
  L-Asp = L-aspartate(1-)
  L-aspartyl-4-phosphate = 4-phospho-L-aspartic acid
  aspartate kinase = any of Homologues of aspartokinase (LOC_OS03G63330.1), Homologues of bifunctional aspartokinase/homoserine dehydrogenase (LOC_OS08G25390.1)
  Homologues of aspartokinase (LOC_OS03G63330.1) = any of Jr01_01020, Jr16_14710, LOC109015548, Jr01_01010, Jr16_14720
  Homologues of bifunctional aspartokinase/homoserine dehydrogenase (LOC_OS08G25390.1) = any of LOC109001407, LOC108998779
Leads to: step 2
Leads on, in another pathway, to: aspartate-semialdehyde dehydrogenase plastidic

(2) aspartate-semialdehyde dehydrogenase
Inputs: L-aspartyl-4-phosphate + NADPH + H+
Outputs: L-aspartate-semialdehyde + NADP+ + Pi
Compartment: cytosol
Enzyme or catalyst: aspartate-semialdehyde dehydrogenase, aspartate-semialdehyde dehydrogenase (NADP+) activity (EC 1.2.1.11)
Where:
  L-aspartate-semialdehyde = L-aspartic 4-semialdehyde
  aspartate-semialdehyde dehydrogenase = any of Homologues of semialdehyde dehydrogenase (LOC_OS03G42110.1), LOC108986474
  Homologues of semialdehyde dehydrogenase (LOC_OS03G42110.1) = any of Jr13_06370, Jr13_06340
Leads to: step 3
Leads on, in another pathway, to: homoserine dehydrogenase

(3) dihydrodipicolinate synthase
Inputs: L-aspartate-semialdehyde + PYR
Outputs: L-2,3-dihydrodipicolinate + 2 H2O
Compartment: cytosol
Enzyme or catalyst: Homologues of dihydrodipicolinate synthase (LOC_OS04G48540.1), 4-hydroxy-tetrahydrodipicolinate synthase activity (EC 4.3.3.7)
Where:
  PYR = pyruvate
  L-2,3-dihydrodipicolinate = (S)-2,3-dihydrodipicolinic acid
  Homologues of dihydrodipicolinate synthase (LOC_OS04G48540.1) = any of LOC109010324, LOC108980477
Leads to: step 4
Leads on, in another pathway, to: dihydrodipicolinate reductase plastidic

(4) dihydrodipicolinate reductase
Inputs: L-2,3-dihydrodipicolinate + NAD(P)H + H+
Outputs: tetrahydrodipicolinate + NAD(P)+
Compartment: cytosol
Enzyme or catalyst: dihydrodipicolinate reductase, 4-hydroxy-tetrahydrodipicolinate reductase activity (EC 1.17.1.8)
Where:
  NAD(P)H = any of NADH, NADPH
  tetrahydrodipicolinate = (S)-2,3,4,5-tetrahydrodipicolinate(2-)
  NAD(P)+ = any of NAD+, NADP+
  dihydrodipicolinate reductase = any of LOC109012121, Homologues of semialdehyde dehydrogenase (LOC_OS03G42110.1), LOC109009299, LOC109010200, Homologues of glyceraldehyde-3-phosphate dehydrogenase (LOC_OS04G40950.1), LOC109004608, Homologues of glyceraldehyde-3-phosphate dehydrogenase (LOC_OS08G03290.1)
  Homologues of glyceraldehyde-3-phosphate dehydrogenase (LOC_OS04G40950.1) = any of LOC108982574, LOC108981337, Jr13_13250, Jr16_13650, LOC109010118, LOC109021727
  Homologues of glyceraldehyde-3-phosphate dehydrogenase (LOC_OS08G03290.1) = any of LOC108982574, LOC108981337, Jr13_13250, Jr16_13650, LOC109010118, LOC109021727
Leads on, in another pathway, to: diaminopimelate aminotransferase plastidic

(5) diaminopimelate decarboxylase
Inputs: meso-diaminopimelate
Outputs: CO2 + L-Lys
Compartment: cytosol
Enzyme or catalyst: Homologues of pyridoxal-dependent decarboxylase protein (LOC_OS02G24354.1), diaminopimelate decarboxylase activity (EC 4.1.1.20)
Where:
  meso-diaminopimelate = meso-2,6-diaminopimelic acid
  L-Lys = L-lysinium(1+)
  Homologues of pyridoxal-dependent decarboxylase protein (LOC_OS02G24354.1) = any of Jr16_17820, LOC108983429, Jr16_17830

Genes (25): Jr01_01010, Jr01_01020, Jr13_06340, Jr13_06370, Jr13_13250, Jr16_13650, Jr16_14710, Jr16_14720, Jr16_17820, Jr16_17830, LOC108980477, LOC108981337, LOC108982574, LOC108983429, LOC108986474, LOC108998779, LOC109001407, LOC109004608, LOC109009299, LOC109010118, LOC109010200, LOC109010324, LOC109012121, LOC109015548, LOC109021727

Pathway: Lysine biosynthesis II
Plant Reactome R-JRE-1119283; GO: obsolete L-lysine biosynthetic process via diaminopimelate and L-2-acetamido-6-oxoheptanedioate (GO:0033360)

Parent pathway: Amino acid biosynthesis